Amino acid metabolism > biosynthesis > aspartate family > aspartate-derived amino acids > isoleucine > acetolactate synthase complex > catalytic subunit
Lactuca sativa, MapMan bin assignment (PLAZA 5.0)

Identifier: 4.1.2.2.8.3.1
Parent bin: Amino acid metabolism > biosynthesis > aspartate family > aspartate-derived amino acids > isoleucine > acetolactate synthase complex

Genes assigned to this bin (1):
- Lsat_1_v5_gn_4_80820
